Organism: Pistricoccus aurantiacus. Proteins placed by automatic annotation (unreviewed entries).

Member: chorismate lyase (EC 4.1.3.40). Genes: ubiC (FGL86_04010, A0A5B8SUD9)
  chorismate = 4-hydroxybenzoate + pyruvate [RHEA:16505]
Member: 4-hydroxybenzoate polyprenyltransferase (EC 2.5.1.39). Genes: ubiA (FGL86_04015, A0A5B8SU68)
  all-trans-octaprenyl diphosphate + 4-hydroxybenzoate = 4-hydroxy-3-(all-trans-octaprenyl)benzoate + diphosphate [RHEA:27782]
Member: 2-methoxy-6-polyprenyl-1,4-benzoquinol methylase (EC 2.1.1.201); demethylmenaquinone methyltransferase (EC 2.1.1.163). Genes: ubiE (FGL86_06790, A0A5B8SV72)
  a 2-methoxy-6-(all-trans-polyprenyl)benzene-1,4-diol + S-adenosyl-L-methionine = a 5-methoxy-2-methyl-3-(all-trans-polyprenyl)benzene-1,4-diol + S-adenosyl-L-homocysteine + H(+) [RHEA:28286]
  a 2-demethylmenaquinol + S-adenosyl-L-methionine = a menaquinol + S-adenosyl-L-homocysteine + H(+) [RHEA:42640]
Member: 4-hydroxy-3-polyprenylbenzoate decarboxylase (EC 4.1.1.98). Genes: ubiD (FGL86_06735, A0A5B8SNQ7)
  a 4-hydroxy-3-(all-trans-polyprenyl)benzoate + H(+) = a 2-(all-trans-polyprenyl)phenol + CO2 [RHEA:41680]
Member: 3-demethylubiquinol 3-O-methyltransferase (EC 2.1.1.64); 2-polyprenyl-6-hydroxyphenol methylase (EC 2.1.1.222). Genes: ubiG (FGL86_13310, A0A5B8SUI2)
  a 3-demethylubiquinol + S-adenosyl-L-methionine = a ubiquinol + S-adenosyl-L-homocysteine + H(+) [RHEA:44380]
  a 3-(all-trans-polyprenyl)benzene-1,2-diol + S-adenosyl-L-methionine = a 2-methoxy-6-(all-trans-polyprenyl)phenol + S-adenosyl-L-homocysteine + H(+) [RHEA:31411]
Member: 3-demethoxyubiquinol 3-hydroxylase (EC 1.14.99.60). Genes: coq7 (FGL86_08370, A0A5B8SVY3)
  a 5-methoxy-2-methyl-3-(all-trans-polyprenyl)benzene-1,4-diol + AH2 + O2 = a 3-demethylubiquinol + A + H2O [RHEA:50908]
Other members. Genes: ubiU (FGL86_04615, A0A5B8SN02), ubiJ (FGL86_06785, A0A5B8SNS0), ubiH (FGL86_04405, A0A5B8SPY5), ubiK (FGL86_04785, A0A5B8SQA3), ubiT (FGL86_04590, A0A5B8SQD1), ubiB (FGL86_06780, A0A5B8SRB6), FGL86_04415 (A0A5B8STQ3), ubiV (FGL86_04610, A0A5B8SUU2)

Pathway: ubiquinone biosynthesis (cofactor biosynthesis) in Pistricoccus aurantiacus.
